Organism: Muribacter muris. Proteins placed by automatic annotation (unreviewed entries).

Sub-pathway: FAD from FMN
Step 1 of 1: FAD synthase (EC 2.7.7.2); riboflavin kinase (EC 2.7.1.26). Genes: RO21_06330 (A0A0J5S3P8)
  FMN + ATP + H(+) = FAD + diphosphate [RHEA:17237]
  riboflavin + ATP = FMN + ADP + H(+) [RHEA:14357]

Pathway: FAD biosynthesis (cofactor biosynthesis) in Muribacter muris.
